Organism: Arabidopsis lyrata. PlantSEED functional roles with their genes and reactions; genes were assigned by protein similarity to curated Arabidopsis enzymes.

2-C-methyl-D-erythritol 4-phosphate cytidylyltransferase (EC 2.7.7.60)
  genes: 864677
  CTP + H+ + 2-C-methyl-D-erythritol4-phosphate <=> PPi + 4--cytidine5-diphospho-2-C-methyl-D-erythritol
4-diphosphocytidyl-2-C-methyl-D-erythritol kinase (EC 2.7.1.148)
  genes: 481568
  ATP + 4--cytidine5-diphospho-2-C-methyl-D-erythritol <=> ADP + H+ + 2-phospho-4--cytidine5-diphospho-2-C-methyl-D-erythritol
1-deoxy-D-xylulose 5-phosphate synthase (EC 2.2.1.7)
  genes: 493326, 479668, 909099
  Pyruvate + H+ + Glyceraldehyde3-phosphate <=> CO2 + 1-deoxy-D-xylulose5-phosphate
1-deoxy-D-xylulose 5-phosphate reductoisomerase (EC 1.1.1.267)
  genes: 475111, 471348, 919553
  NADP + 2-C-methyl-D-erythritol4-phosphate <=> NADPH + H+ + 1-deoxy-D-xylulose5-phosphate
4-hydroxy-3-methylbut-2-enyl diphosphate reductase (EC 1.17.1.2)
  genes: 491231
  NADH + H+ + 1-Hydroxy-2-methyl-2-butenyl 4-diphosphate => H2O + NAD + Isopentenyldiphosphate
  NADH + H+ + 1-Hydroxy-2-methyl-2-butenyl 4-diphosphate => H2O + NAD + DMAPP
  NADPH + H+ + 1-Hydroxy-2-methyl-2-butenyl 4-diphosphate => H2O + NADP + DMAPP
  NADPH + H+ + 1-Hydroxy-2-methyl-2-butenyl 4-diphosphate => H2O + NADP + Isopentenyldiphosphate
Isopentenyl-diphosphate delta-isomerase (EC 5.3.3.2)
  genes: 488496, 477520
  Isopentenyldiphosphate <=> DMAPP
1-hydroxy-2-methyl-2-(E)-butenyl 4-diphosphate synthase (EC 1.17.7.1)
  genes: 919295
  H2O + 1-Hydroxy-2-methyl-2-butenyl 4-diphosphate + 2 Oxidized-ferredoxins <=> H+ + 2-C-methyl-D-erythritol2-4-cyclodiphosphate + 2 Reduced-ferredoxins
2-C-methyl-D-erythritol 2,4-cyclodiphosphate synthase (EC 4.6.1.12)
  genes: 315035
  CMP + 2-C-methyl-D-erythritol2-4-cyclodiphosphate => 2-phospho-4--cytidine5-diphospho-2-C-methyl-D-erythritol

PlantSEED subsystem: Isoprenoid biosynthesis, nonmevalonate branch.
Class: Cofactors
MetaCyc pathways covered: methylerythritol phosphate pathway I